# Cell division > cytokinesis

Organism: Chenopodium quinoa
Source: MapMan bin assignment (MapMan store resource 546)

Cell division > cytokinesis > preprophase microtubule organization (33):
aur62000018-ra aur62000830-ra aur62001116-ra aur62002900-ra aur62005144-ra aur62008553-ra aur62008857-ra aur62012585-ra aur62014366-ra aur62014616-ra aur62014778-ra aur62015634-ra aur62016965-ra aur62018198-ra aur62019108-ra aur62019189-ra aur62021539-ra aur62025387-ra aur62025854-ra aur62026540-ra aur62029238-ra aur62029855-ra aur62035258-ra aur62035988-ra aur62036011-ra
aur62038685-ra aur62039444-ra aur62039644-ra aur62041198-ra aur62041612-ra aur62043748-ra aur62043784-ra aur62044459-ra

Cell division > cytokinesis > cell-plate formation (38):
- aur62000374-ra
- aur62004212-ra
- aur62004387-ra
- aur62004493-ra
- aur62006025-ra
- aur62006729-ra
- aur62007218-ra
- aur62008874-ra
- aur62009215-ra
- aur62010541-ra
- aur62013636-ra
- aur62013798-ra
- aur62016089-ra
- aur62017354-ra
- aur62018783-ra
- aur62018805-ra
- aur62022513-ra
- aur62022594-ra
- aur62023360-ra
- aur62023460-ra
- aur62025001-ra
- aur62026872-ra
- aur62026873-ra
- aur62031835-ra
- aur62034993-ra
- aur62035036-ra
- aur62035601-ra
- aur62037406-ra
- aur62038385-ra
- aur62038388-ra
- aur62038603-ra
- aur62038961-ra
- aur62039615-ra
- aur62040059-ra
- aur62040214-ra
- aur62040491-ra
- aur62042015-ra
- aur62042550-ra

Cell division > cytokinesis > phragmoplast microtubule organization (20):
- aur62002162-ra
- aur62003934-ra
- aur62004222-ra
- aur62006100-ra
- aur62006364-ra
- aur62008385-ra
- aur62008741-ra
- aur62011421-ra
- aur62013626-ra
- aur62015547-ra
- aur62015882-ra
- aur62016639-ra
- aur62019393-ra
- aur62020341-ra
- aur62021713-ra
- aur62029697-ra
- aur62038252-ra
- aur62040385-ra
- aur62040726-ra
- aur62043036-ra

Cell division > cytokinesis > phragmoplast disassembly (22):
- aur62002420-ra
- aur62006492-ra
- aur62010733-ra
- aur62010876-ra
- aur62011601-ra
- aur62014751-ra
- aur62016416-ra
- aur62016929-ra
- aur62019629-ra
- aur62021389-ra
- aur62022602-ra
- aur62023768-ra
- aur62025042-ra
- aur62025111-ra
- aur62025123-ra
- aur62025320-ra
- aur62028320-ra
- aur62031664-ra
- aur62037169-ra
- aur62038080-ra
- aur62038175-ra
- aur62039594-ra

Cell division > cytokinesis > endoplasmic reticulum (ER) reorganisation (25):
aur62030625-ra, aur62019770-ra, aur62002814-ra, aur62015165-ra, aur62037272-ra, aur62043021-ra, aur62026897-ra, aur62024919-ra, aur62041357-ra, aur62041200-ra, aur62021082-ra, aur62035301-ra, aur62017617-ra, aur62040864-ra, aur62039083-ra, aur62010303-ra, aur62009822-ra, aur62031449-ra, aur62032666-ra, aur62022624-ra, aur62004418-ra, aur62025765-ra, aur62043023-ra, aur62010768-ra, aur62038134-ra

Identifier: 13.4
Parent bin: Cell division
Child terms with annotated genes: Cell division > cytokinesis > preprophase microtubule organization (33); Cell division > cytokinesis > cell-plate formation (38); Cell division > cytokinesis > phragmoplast microtubule organization (20); Cell division > cytokinesis > phragmoplast disassembly (22); Cell division > cytokinesis > endoplasmic reticulum (ER) reorganisation (25)
